Disease: familial multiple nevi flammei
Species: Mus musculus
Database: Rat Genome Database disease ontology annotations
Description: A capillary disease characterized by dark red to purple, nonelevated, sharply circumscribed patches which blanch on pressure with a glass, do not spontaneously regress, and have normal rates endothelial cell turnover.
Identifier: DOID:0111529
Synonyms: capillary malformations; CMAL; CMC; Congenital Capillary Malformations; congenital capillary malformations, 1; familial multiple port-wine stains
Parent terms: is a capillary disease; is a Port-Wine Stain; is a Vascular Malformations
Evidence codes: ISO sequence orthology

Genes annotated directly (4):
- Cbfb (core binding factor beta): ISO from OMIM; ISO from ClinVar PMID:25741868
- Gna11 (guanine nucleotide binding protein, alpha 11): ISO from ClinVar PMID:25741868
- Pik3ca (phosphatidylinositol-4,5-bisphosphate 3-kinase catalytic subunit alpha): ISO from ClinVar PMID:15016963
- Gnaq (guanine nucleotide binding protein, alpha q polypeptide): ISO from OMIM; ISO from ClinVar PMID:23656586
